Organism: Olea europaea
Source: MapMan bin assignment (PLAZA 5.0)

Genes assigned to this bin (2):
- Oeu014373.1
- Oeu041169.1

MapMan bin: Protein biosynthesis > mRNA quality control > NMD Nonsense-Mediated Decay > eRF1-eRF3 aberrant mRNA detection complex > GTPase component eRF3
Identifier: 17.3.2.1.2
Parent bin: Protein biosynthesis > mRNA quality control > NMD Nonsense-Mediated Decay > eRF1-eRF3 aberrant mRNA detection complex
